A KEGG organism pathway
Organism: Cellulomonas wangsupingiae (Prokaryotes > Bacteria > Actinomycetota > Cellulomonas)
Projected from a reference pathway through KEGG orthologs, so not all of it need apply to this organism.

Reactions
  3-Hydroxyanthranilate => Cinnavalininate. 2 3-Hydroxyanthranilate + 4 Oxygen <=> Cinnavalininate + 2 Superoxide + 2 Hydrogen peroxide + 2 H+ (R02670, EC 1.11.1.6). Catalysed by catalase: NP075_08290.
  (Indol-3-yl)acetamide => Indole-3-acetate. (Indol-3-yl)acetamide + H2O <=> Indole-3-acetate + Ammonia (R03096, EC 3.5.1.4). Catalysed by amidase: NP075_14450.
  2-Oxoadipate => Glutaryl-CoA. 2-Oxoadipate + CoA + NAD+ <=> Glutaryl-CoA + CO2 + NADH + H+ (R01933, EC 1.2.1.-). Catalysed by dihydrolipoyl dehydrogenase: lpdA (NP075_11070).
  Glutaryl-CoA => Crotonoyl-CoA. Glutaryl-CoA + Electron-transferring flavoprotein <=> Crotonoyl-CoA + Reduced electron-transferring flavoprotein + CO2 (R02488, EC 1.3.8.6). Catalysed by glutaryl-CoA dehydrogenase: NP075_18715.
  Acetoacetyl-CoA => Acetyl-CoA. 2 Acetyl-CoA <=> CoA + Acetoacetyl-CoA (R00238, EC 2.3.1.9). Catalysed by acetyl-CoA C-acetyltransferase: NP075_15400, NP075_18710.

The pathway described above: Tryptophan metabolism - Cellulomonas wangsupingiae
KEGG pathway cwn00380
Class: Metabolism > Amino acid metabolism
